Organism: Acetobacter oryzoeni. Proteins placed by automatic annotation (unreviewed entries).

Member: pyrroloquinoline-quinone synthase (EC 1.3.3.11). Genes: pqqC (EOV40_010210, A0A5B9GJ15)
  6-(2-amino-2-carboxyethyl)-7,8-dioxo-1,2,3,4,7,8-hexahydroquinoline-2,4-dicarboxylate + 3 O2 = pyrroloquinoline quinone + 2 H2O2 + 2 H2O + H(+) [RHEA:10692]
Member: PqqA peptide cyclase (EC 1.21.98.4). Genes: pqqE (EOV40_010220, A0A5B9GR75)
  [PQQ precursor protein] + S-adenosyl-L-methionine = E-Y cross-linked-[PQQ precursor protein] + 5'-deoxyadenosine + L-methionine + H(+) [RHEA:56836]
Other members. Genes: pqqB (EOV40_010205, A0A5B9GIK1), pqqD (EOV40_010215, A0A5B9GL54), pqqA (EOV40_010200, A0A5B9GPF7)

Pathway: pyrroloquinoline quinone biosynthesis (cofactor biosynthesis) in Acetobacter oryzoeni.
